A KEGG organism pathway
Organism: Treponema vincentii (Prokaryotes > Bacteria > Spirochaetota > Treponema)
The steps and any description are KEGG's general ones. This genome's genes are matched to them by orthology.

Reactions:
di-trans,poly-cis-Undecaprenyl diphosphate => di-trans,poly-cis-Undecaprenyl phosphate. di-trans,poly-cis-Undecaprenyl diphosphate + H2O <=> di-trans,poly-cis-Undecaprenyl phosphate + Orthophosphate (R05627, EC 3.6.1.27). Catalysed by undecaprenyl-diphosphatase: GWP43_12505.
UDP-N-acetyl-D-glucosamine + di-trans,poly-cis-Undecaprenyl phosphate => N-Acetyl-alpha-D-glucosaminyl-diphospho-ditrans,octacis-undecaprenol. UDP-N-acetyl-D-glucosamine + di-trans,poly-cis-Undecaprenyl phosphate <=> N-Acetyl-alpha-D-glucosaminyl-diphospho-ditrans,octacis-undecaprenol + UMP (R12859, EC 2.7.8.33). Catalysed by UDP-GlcNAc:undecaprenyl-phosphate/decaprenyl-phosphate GlcNAc-1-phosphate transferase: GWP43_05320.
N-Acetyl-alpha-D-glucosaminyl-diphospho-ditrans,octacis-undecaprenol + UDP-N-acetyl-D-mannosamine => N-Acetyl-beta-D-mannosaminyl-(1->4)-N-acetyl-alpha-D-glucosaminyl-diphospho-ditrans,octacis-undecaprenol. UDP-N-acetyl-D-mannosamine + N-Acetyl-alpha-D-glucosaminyl-diphospho-ditrans,octacis-undecaprenol <=> N-Acetyl-beta-D-mannosaminyl-(1->4)-N-acetyl-alpha-D-glucosaminyl-diphospho-ditrans,octacis-undecaprenol + UDP (R06129, EC 2.4.1.187). Catalysed by N-acetylglucosaminyldiphosphoundecaprenol N-acetyl-beta-D-mannosaminyltransferase: GWP43_12275.
UDP-D-glucose + 1,2-Diacyl-sn-glycerol => alpha-Glc-DAG. UDP-D-glucose + 1,2-Diacyl-sn-glycerol <=> UDP + alpha-Glc-DAG (R12902, EC 2.4.1.337). Catalysed by 1,2-diacylglycerol 3-alpha-glucosyltransferase: GWP43_00300.

The pathway described above: Teichoic acid biosynthesis - Treponema vincentii
KEGG pathway trz00552
Class: Metabolism > Glycan biosynthesis and metabolism

Teichoic acids (TAs) are a class of cell surface glycopolymers found in the cell wall of Gram-positive bacteria. They are anionic polymers consisting of glycerol phosphate (GroP) or ribitol phosphate (RboP) repeat units linked by phosphodiester bonds. There are two types of teichoic acids: wall teichoic acid (WTA), which is attached to peptidoglycan by a disaccharide linkage unit, and lipoteichoic acid (LTA), which is attached to the plasma membrane by the Glc-DAG anchor. The repat units of both WTA and LTA may further be modified by glycosyl residues and/or D-alanine esters, generating structural variations.
